Lipoprotein biosynthesis (N-acyl transfer) in Aliidongia dinghuensis

Class: Protein modification. Proteins placed by automatic annotation (unreviewed entries).

Member: apolipoprotein N-acyltransferase (EC 2.3.1.269). Genes: lnt (GCM10011611_01590, A0A8J2YPD4)
  N-terminal S-1,2-diacyl-sn-glyceryl-L-cysteinyl-[lipoprotein] + a glycerophospholipid = N-acyl-S-1,2-diacyl-sn-glyceryl-L-cysteinyl-[lipoprotein] + a 2-acyl-sn-glycero-3-phospholipid + H(+) [RHEA:48228]
